Vesicle trafficking > post-Golgi trafficking > vesicle tethering > HOPS/CORVET tethering complexes
Cardamine hirsuta, MapMan bin assignment (PLAZA 5.0)

Identifier: 22.3.4.9
Parent bin: Vesicle trafficking > post-Golgi trafficking > vesicle tethering
Child terms with annotated genes: Vesicle trafficking > post-Golgi trafficking > vesicle tethering > HOPS/CORVET tethering complexes > component VPS11 (1); Vesicle trafficking > post-Golgi trafficking > vesicle tethering > HOPS/CORVET tethering complexes > component VPS16/VCL1 (1); Vesicle trafficking > post-Golgi trafficking > vesicle tethering > HOPS/CORVET tethering complexes > component VPS18 (1); Vesicle trafficking > post-Golgi trafficking > vesicle tethering > HOPS/CORVET tethering complexes > component VPS33 (1); Vesicle trafficking > post-Golgi trafficking > vesicle tethering > HOPS/CORVET tethering complexes > HOPS-specific component VPS39 (1); Vesicle trafficking > post-Golgi trafficking > vesicle tethering > HOPS/CORVET tethering complexes > HOPS-specific component VPS41/VAM2 (1); Vesicle trafficking > post-Golgi trafficking > vesicle tethering > HOPS/CORVET tethering complexes > CORVET-specific component VPS3 (1); Vesicle trafficking > post-Golgi trafficking > vesicle tethering > HOPS/CORVET tethering complexes > CORVET-specific component VPS8 (1)

Vesicle trafficking > post-Golgi trafficking > vesicle tethering > HOPS/CORVET tethering complexes > component VPS11 (1):
- CARHR103040

Vesicle trafficking > post-Golgi trafficking > vesicle tethering > HOPS/CORVET tethering complexes > component VPS16/VCL1 (1):
- CARHR132590

Vesicle trafficking > post-Golgi trafficking > vesicle tethering > HOPS/CORVET tethering complexes > component VPS18 (1):
CARHR012770

Vesicle trafficking > post-Golgi trafficking > vesicle tethering > HOPS/CORVET tethering complexes > component VPS33 (1):
- CARHR164840

Vesicle trafficking > post-Golgi trafficking > vesicle tethering > HOPS/CORVET tethering complexes > HOPS-specific component VPS39 (1):
CARHR244970

Vesicle trafficking > post-Golgi trafficking > vesicle tethering > HOPS/CORVET tethering complexes > HOPS-specific component VPS41/VAM2 (1):
- CARHR008020

Vesicle trafficking > post-Golgi trafficking > vesicle tethering > HOPS/CORVET tethering complexes > CORVET-specific component VPS3 (1):
CARHR023210

Vesicle trafficking > post-Golgi trafficking > vesicle tethering > HOPS/CORVET tethering complexes > CORVET-specific component VPS8 (1):
- CARHR249530
